A KEGG organism pathway
Organism: Geitlerinema sp. PCC 7407 (Prokaryotes > Bacteria > Cyanobacteriota > Geitlerinema)
Genes are placed on KEGG's reference pathway by orthology. The organism may not use every step.
Only part of this genome's gene assignments is listed here.

[Reactions]
L-Formylkynurenine => L-Kynurenine. L-Formylkynurenine + H2O <=> Formate + L-Kynurenine (R01959, EC 3.5.1.9). Catalysed by arylformamidase: GEI7407_2144.
3-Hydroxyanthranilate => Cinnavalininate. 2 3-Hydroxyanthranilate + 4 Oxygen <=> Cinnavalininate + 2 Superoxide + 2 Hydrogen peroxide + 2 H+ (R02670, EC 1.11.1.6). Catalysed by catalase: GEI7407_1834.
(Indol-3-yl)acetamide => Indole-3-acetate. (Indol-3-yl)acetamide + H2O <=> Indole-3-acetate + Ammonia (R03096, EC 3.5.1.4). Catalysed by amidase: GEI7407_1337.
Formylanthranilate => Anthranilate. Formylanthranilate + H2O <=> Formate + Anthranilate (R00988, EC 3.5.1.9). Catalysed by arylformamidase: GEI7407_2144.
3-Hydroxykynurenamine => 4,8-Dihydroxyquinoline. 3-Hydroxykynurenamine + Oxygen <=> 4,8-Dihydroxyquinoline + Ammonia + Hydrogen peroxide (R04907, EC 1.4.3.4). Catalysed by monoamine oxidase: GEI7407_3200.
2-Oxoadipate => Glutaryl-CoA. 2-Oxoadipate + CoA + NAD+ <=> Glutaryl-CoA + CO2 + NADH + H+ (R01933, EC 1.2.1.-). Catalysed by dihydrolipoyl dehydrogenase: GEI7407_1189.
5-Hydroxy-N-formylkynurenine => 5-Hydroxykynurenine. 5-Hydroxy-N-formylkynurenine + H2O <=> 5-Hydroxykynurenine + Formate (R04911, EC 3.5.1.9). Catalysed by arylformamidase: GEI7407_2144.
5-Hydroxykynurenamine => 4,6-Dihydroxyquinoline. 5-Hydroxykynurenamine + H2O + Oxygen <=> 4,6-Dihydroxyquinoline + Ammonia + Hydrogen peroxide + H2O (R04908, EC 1.4.3.4). Catalysed by monoamine oxidase: GEI7407_3200.
Serotonin => 5-Hydroxyindoleacetaldehyde. Serotonin + H2O + Oxygen <=> 5-Hydroxyindoleacetaldehyde + Ammonia + Hydrogen peroxide (R02908, EC 1.4.3.4). Catalysed by monoamine oxidase: GEI7407_3200.
Tryptamine => Indole-3-acetaldehyde. Tryptamine + H2O + Oxygen <=> Indole-3-acetaldehyde + Ammonia + Hydrogen peroxide (R02173, EC 1.4.3.4). Catalysed by monoamine oxidase: GEI7407_3200.

The pathway described above: Tryptophan metabolism - Geitlerinema sp. PCC 7407
KEGG pathway gei00380
Class: Metabolism > Amino acid metabolism
